Cobalamin transport and metabolism - Thermosediminibacter oceani
KEGG pathway toc04980
Organism: Thermosediminibacter oceani (Prokaryotes > Bacteria > Clostridia > Thermosediminibacter)
Projected from a reference pathway through KEGG orthologs, so not all of it need apply to this organism.
Class: Organismal Systems > Digestive system

[Interactions and regulation (reference wiring, genes placed by orthology)]
- Cobamide coenzyme binds Toce_1198 [MMAA].

[Genes]
- Toce_1198: LAO/AO transport system ATPase [K07588; EC 3.6.5.-]
- Toce_1078: methyltransferase cognate corrinoid protein [K00548; EC 2.1.1.13]
